L-leucine degradation in Chlorocebus sabaeus

Class: Amino-acid degradation. Proteins placed by automatic annotation (unreviewed entries).

Sub-pathway: (S)-3-hydroxy-3-methylglutaryl-CoA from 3-isovaleryl-CoA
Step 1 of 3: isovaleryl-CoA dehydrogenase (EC 1.3.8.4); short-chain acyl-CoA dehydrogenase (EC 1.3.8.1). Genes: ENSCSAG00000007528.1 (A0A0D9R5A2)
  3-methylbutanoyl-CoA + oxidized [electron-transfer flavoprotein] + H(+) = 3-methylbut-2-enoyl-CoA + reduced [electron-transfer flavoprotein] [RHEA:12276]
  hexanoyl-CoA + oxidized [electron-transfer flavoprotein] + H(+) = (2E)-hexenoyl-CoA + reduced [electron-transfer flavoprotein] [RHEA:43464]
  pentanoyl-CoA + oxidized [electron-transfer flavoprotein] + H(+) = (2E)-pentenoyl-CoA + reduced [electron-transfer flavoprotein] [RHEA:43456]
  butanoyl-CoA + oxidized [electron-transfer flavoprotein] + H(+) = (2E)-butenoyl-CoA + reduced [electron-transfer flavoprotein] [RHEA:24004]
Step 2 of 3: methylcrotonoyl-CoA carboxylase (EC 6.4.1.4). Genes: ENSCSAG00000015635.1 (A0A0D9RSY2)
  3-methylbut-2-enoyl-CoA + hydrogencarbonate + ATP = 3-methyl-(2E)-glutaconyl-CoA + ADP + phosphate + H(+) [RHEA:13589]
